Organism: Homo sapiens
Evidence: text mining, prediction, high-throughput screens or automatic expansion of pathway diagrams; not curated as such by hand

Text-mined or predicted regulation:
1. CDK1 (Cyclin-dependent kinase 1) acts on [this gene product] [NetworKIN; PMID 17570479]
2. MAPK14 (Mitogen-activated protein kinase 14) acts on [this gene product] [NetworKIN; PMID 17570479]
3. PRKCA (Protein kinase C alpha type) acts on [this gene product] [NetworKIN; PMID 17570479]
4. AR (Androgen receptor) regulates transcription of [this gene product] [HTRIdb, ReMap, DoRothEA confidence D; PMID 20610535]
5. JDP2 (Jun dimerization protein 2) induces transcription of [this gene product] [ExTRI; PMID 22926646]
6. Transcription factors without a cited paper, each regulates transcription of [this gene product]: ADNP, ATF7, CDX2, CEBPB, CREB1, CREB3, E2F6, EOMES, ERG, ESRRA, ETV1, FOSL1, FOSL2, FOXA2, FOXK2, FOXO1, GABPA, GATA1, GATA4, GFI1B, GRHL2, HNF4G, IKZF1, IRF4, IRF9, JUN, JUND, KDM5B, KLF3, KLF4, MAFB, MAFK, MAX, MEIS2, MYCN, MYOD1, NFE2, NFE2L2, NFIC, NR1H2, NR2F6, NR3C1, PAX8, PBX2, PBX3, PDX1, PGR, PKNOX1, POU5F1, PROX1, RELA, REST, RUNX2, SIX2, SMAD1, SMAD3, SMAD4, SNAI2, SOX6, TAL1, TCF7, TCF7L2, TP63, TP73, TWIST1, ZNF175, ZNF24, ZNF384, ZNF589, ZNF750, ZNF92 [ReMap, DoRothEA confidence D]; ASCL1, NR2F2, PRDM1, TCF12, TFAP4 [JASPAR, ReMap, DoRothEA confidence C]; CEBPA, E2F1, E2F4, EGR1, ESR1, FOXP1, STAT1 [PAZAR, DoRothEA confidence D]; CTCF, ETS1, FOXA1, GATA2, GATA3, HNF4A, MITF, PRDM14, RUNX1, SOX2, SPI1, TFAP2C, VDR, ZNF263 [PAZAR, ReMap, DoRothEA confidence B]; FOS [JASPAR, PAZAR, ReMap, DoRothEA confidence B]; LYL1, MAFF, MAFG, NR2F1, RXRA [HOCOMOCO, ReMap, DoRothEA confidence C]; PPARG, TEAD4 [ARACNe-GTEx, ReMap, DoRothEA confidence C]; RAD21 [ENCODE-proximal]
7. Phosphorylation at Ser1623 by PRKCA [KEA; PMID 17570479]

Target: PLXNA2
Identifier: O75051
Protein name: Plexin-A2